Organism: Olea europaea
Source: MapMan bin assignment (PLAZA 5.0)

Genes assigned to this bin (2):
- Oeu020166.1
- Oeu045017.1

MapMan bin: Coenzyme metabolism > iron-sulfur cluster assembly machinery > mitochondrial ISC system > transfer phase > chaperone (HSCB)
Identifier: 7.11.2.2.6
Parent bin: Coenzyme metabolism > iron-sulfur cluster assembly machinery > mitochondrial ISC system > transfer phase
